Organism: Marchantia polymorpha
Source: MapMan bin assignment (PLAZA 5.0)

Genes assigned to this bin (1):
- Mapoly0019s0053

MapMan bin: RNA biosynthesis > transcriptional regulation > transcriptional repression > transcriptional repressor (TIE/SPL)
Identifier: 15.5.51.4
Parent bin: RNA biosynthesis > transcriptional regulation > transcriptional repression
